Organism: Duffyella gerundensis. Proteins placed by automatic annotation (unreviewed entries).

Member: anhydro-N-acetylmuramic acid kinase (EC 2.7.1.170). Genes: anmK (EM595_1708, A0A0U5L5B9)
  1,6-anhydro-N-acetyl-beta-muramate + ATP + H2O = N-acetyl-D-muramate 6-phosphate + ADP + H(+) [RHEA:24952]
Member: N-acetylmuramic acid 6-phosphate etherase (EC 4.2.1.126). Genes: murQ (EM595_3159, A0A0U5L4N0)
  N-acetyl-D-muramate 6-phosphate + H2O = N-acetyl-D-glucosamine 6-phosphate + (R)-lactate [RHEA:26410]
Member: UDP-N-acetylmuramate L-alanyl-gamma-D-glutamyl-meso-2,6-diaminoheptanedioate ligase (EC 6.3.2.45). Genes: mpl (EM595_3066, A0A0U5GQQ4)
  UDP-N-acetyl-alpha-D-muramate + L-alanyl-gamma-D-glutamyl-meso-2,6-diaminopimelate + ATP = UDP-N-acetyl-alpha-D-muramoyl-L-alanyl-gamma-D-glutamyl-meso-2,6-diaminopimelate + ADP + phosphate + H(+) [RHEA:29563]
Other members. Genes: nagZ (EM595_1459, A0A0U5E902)

Pathway: peptidoglycan recycling (cell wall biogenesis) in Duffyella gerundensis.
